O-Antigen repeat unit biosynthesis - Kribbella qitaiheensis
KEGG pathway kqi00542
Organism: Kribbella qitaiheensis (Prokaryotes > Bacteria > Actinomycetota > Kribbella)
Genes are placed on KEGG's reference pathway by orthology. The organism may not use every step.
Class: Metabolism > Glycan biosynthesis and metabolism

Genes
* F1D05_07615: undecaprenyl/decaprenyl-phosphate alpha-N-acetylglucosaminyl 1-phosphate transferase [K02851; EC 2.7.8.33, 2.7.8.35]
